A KEGG organism pathway
Organism: Mariniflexile rhizosphaerae (Prokaryotes > Bacteria > Bacteroidota > Mariniflexile)
Genes are placed on KEGG's reference pathway by orthology. The organism may not use every step.

Reaction sequence 1 (genes listed for only part of it):
1. L-Tyrosine <=> 3-(4-Hydroxyphenyl)pyruvate. L-Tyrosine + 2-Oxoglutarate <=> 3-(4-Hydroxyphenyl)pyruvate + L-Glutamate (R00734, EC 2.6.1.1, 2.6.1.9). Catalysed by aspartate aminotransferase: CJ739_553, CJ739_764; histidinol-phosphate aminotransferase: CJ739_3451.
2. 3-(4-Hydroxyphenyl)pyruvate => Homogentisate. 3-(4-Hydroxyphenyl)pyruvate + Oxygen <=> Homogentisate + CO2 (R02521, EC 1.13.11.27). Catalysed by 4-hydroxyphenylpyruvate dioxygenase: CJ739_1286.
3. Homogentisate => 4-Maleylacetoacetate. Homogentisate + Oxygen <=> 4-Maleylacetoacetate (R02519, EC 1.13.11.5). Catalysed by homogentisate 1,2-dioxygenase: CJ739_1285.
4. 4-Maleylacetoacetate => 4-Fumarylacetoacetate. Reaction R03181. No gene is listed for this step.
5. 4-Fumarylacetoacetate => Acetoacetate + Fumarate. Acetoacetate + Fumarate <=> 4-Fumarylacetoacetate + H2O (R01364, EC 3.7.1.2). Catalysed by fumarylacetoacetase: CJ739_3764.

Further reactions:
* 3-Fumarylpyruvate => Pyruvate + Fumarate. 3-Fumarylpyruvate + H2O <=> Fumarate + Pyruvate (R01085, EC 3.7.1.20). Catalysed by fumarylpyruvate hydrolase: CJ739_3822.
* Succinate semialdehyde => Succinate. Succinate semialdehyde + NAD+ + H2O <=> Succinate + NADH + H+ (R00713, EC 1.2.1.16). Catalysed by succinate-semialdehyde dehydrogenase / glutarate-semialdehyde dehydrogenase: CJ739_244.
* Succinate semialdehyde => Succinate. Succinate semialdehyde + NADP+ + H2O <=> Succinate + NADPH + H+ (R00714, EC 1.2.1.16, 1.2.1.79). Catalysed by succinate-semialdehyde dehydrogenase / glutarate-semialdehyde dehydrogenase: CJ739_244.

Name of this pathway: Tyrosine metabolism - Mariniflexile rhizosphaerae
KEGG pathway marf00350
Class: Metabolism > Amino acid metabolism
